# Riboflavin metabolism - Bradyrhizobium quebecense
KEGG pathway bqb00740
Organism: Bradyrhizobium quebecense (Prokaryotes > Bacteria > Alphaproteobacteria > Bradyrhizobium)
The steps and any description are KEGG's general ones. This genome's genes are matched to them by orthology.
Class: Metabolism > Metabolism of cofactors and vitamins

Riboflavin biosynthesis, plants and bacteria, GTP => riboflavin/FMN/FAD (module M00125, partly present)
1) GTP => 2,5-Diamino-6-(5-phospho-D-ribosylamino)pyrimidin-4(3H)-one. GTP + 4 H2O <=> Formate + 2,5-Diamino-6-(5-phospho-D-ribosylamino)pyrimidin-4(3H)-one + 2 Orthophosphate (R00425, EC 3.5.4.25). Catalysed by 3,4-dihydroxy 2-butanone 4-phosphate synthase / GTP cyclohydrolase II: ribB (J4P68_0030065).
2) 2,5-Diamino-6-(5-phospho-D-ribosylamino)pyrimidin-4(3H)-one => 5-Amino-6-(5'-phosphoribosylamino)uracil. 2,5-Diamino-6-(5-phospho-D-ribosylamino)pyrimidin-4(3H)-one + H2O <=> 5-Amino-6-(5'-phosphoribosylamino)uracil + Ammonia (R03459, EC 3.5.4.26). Catalysed by diaminohydroxyphosphoribosylaminopyrimidine deaminase / 5-amino-6-(5-phosphoribosylamino)uracil reductase: ribD (J4P68_0001660).
3) 5-Amino-6-(5'-phosphoribosylamino)uracil => 5-Amino-6-(5'-phospho-D-ribitylamino)uracil. 5-Amino-6-(5'-phospho-D-ribitylamino)uracil + NADP+ <=> 5-Amino-6-(5'-phosphoribosylamino)uracil + NADPH + H+ (R03458, EC 1.1.1.193). Catalysed by diaminohydroxyphosphoribosylaminopyrimidine deaminase / 5-amino-6-(5-phosphoribosylamino)uracil reductase: ribD.
4) 5-Amino-6-(5'-phospho-D-ribitylamino)uracil => 5-Amino-6-(1-D-ribitylamino)uracil. Reaction R07280. No gene is listed for this step.
5) New starting compound: D-Ribulose 5-phosphate => L-3,4-Dihydroxybutan-2-one 4-phosphate. D-Ribulose 5-phosphate <=> L-3,4-Dihydroxybutan-2-one 4-phosphate + Formate (R07281, EC 4.1.99.12). Catalysed by 3,4-dihydroxy 2-butanone 4-phosphate synthase / GTP cyclohydrolase II: ribB.
6) 5-Amino-6-(1-D-ribitylamino)uracil + L-3,4-Dihydroxybutan-2-one 4-phosphate => 6,7-Dimethyl-8-(D-ribityl)lumazine. 5-Amino-6-(1-D-ribitylamino)uracil + L-3,4-Dihydroxybutan-2-one 4-phosphate <=> 6,7-Dimethyl-8-(D-ribityl)lumazine + 2 H2O + Orthophosphate (R04457, EC 2.5.1.78). Catalysed by 6,7-dimethyl-8-ribityllumazine synthase: ribH (J4P68_0001650), J4P68_0011770.
7) 6,7-Dimethyl-8-(D-ribityl)lumazine => Riboflavin. 2 6,7-Dimethyl-8-(D-ribityl)lumazine <=> Riboflavin + 5-Amino-6-(1-D-ribitylamino)uracil (R00066, EC 2.5.1.9). Catalysed by riboflavin synthase: J4P68_0001655.
8) Riboflavin => FMN. ATP + Riboflavin <=> ADP + FMN (R00549, EC 2.7.1.26). Catalysed by riboflavin kinase / FMN adenylyltransferase: J4P68_0011905, J4P68_0035135.
9) FMN => FAD. ATP + FMN <=> Diphosphate + FAD (R00161, EC 2.7.7.2). Catalysed by riboflavin kinase / FMN adenylyltransferase: J4P68_0011905, J4P68_0035135.

Further reactions
* Reduced FMN => Dimethylbenzimidazole. Reduced FMN + Oxygen <=> Dimethylbenzimidazole + D-Erythrose 4-phosphate + H2O (R09083, EC 1.13.11.79). Catalysed by 5,6-dimethylbenzimidazole synthase: bluB (J4P68_0033585).
